Organism: Promerops cafer. Proteins placed by automatic annotation (unreviewed entries).

Sub-pathway: D-glucuronate from myo-inositol
Step 1 of 1: inositol oxygenase (EC 1.13.99.1). Genes: Miox (PROCAF_R11777, A0A7K6X9F1)
  myo-inositol + O2 = D-glucuronate + H2O + H(+) [RHEA:23696]

Pathway: myo-inositol degradation into D-glucuronate (polyol metabolism) in Promerops cafer.
